Pathway: Lysine degradation - Brucella melitensis bv. 1 16M
KEGG pathway bmel00310
Organism: Brucella melitensis bv. 1 16M (Prokaryotes > Bacteria > Alphaproteobacteria > Brucella)
Genes are placed on KEGG's reference pathway by orthology. The organism may not use every step.
Class: Metabolism > Amino acid metabolism

## Reactions
5-Oxopentanoate <=> Glutarate. 5-Oxopentanoate + NAD+ + H2O <=> Glutarate + NADH + H+ (R02401, EC 1.2.1.20). Catalysed by succinate-semialdehyde dehydrogenase / glutarate-semialdehyde dehydrogenase: DK63_3057, DK63_2379, DK63_1044.
(S)-2-Hydroxyglutarate => 2-Oxoglutarate. (S)-2-Hydroxyglutarate + Quinone <=> 2-Oxoglutarate + Hydroquinone (R12217, EC 1.1.5.13). Catalysed by (S)-2-hydroxyglutarate dehydrogenase: DK63_2951.
Glutarate => Glutaryl-CoA. Glutarate + Succinyl-CoA <=> Glutaryl-CoA + Succinate (R13035, EC 2.8.3.-). Catalysed by glutaryl-CoA transferase: DK63_523, DK63_2238.
Glutaryl-CoA => Crotonoyl-CoA. Glutaryl-CoA + Electron-transferring flavoprotein <=> Crotonoyl-CoA + Reduced electron-transferring flavoprotein + CO2 (R02488, EC 1.3.8.6). Catalysed by glutaryl-CoA dehydrogenase: DK63_524.
Crotonoyl-CoA => (S)-3-Hydroxybutanoyl-CoA. (S)-3-Hydroxybutanoyl-CoA <=> Crotonoyl-CoA + H2O (R03026, EC 4.2.1.17). Catalysed by enoyl-CoA hydratase: DK63_1546, DK63_3046, DK63_2235; 3-hydroxyacyl-CoA dehydrogenase / enoyl-CoA hydratase / 3-hydroxybutyryl-CoA epimerase: DK63_2746.
(S)-3-Hydroxybutanoyl-CoA <=> Acetoacetyl-CoA. (S)-3-Hydroxybutanoyl-CoA + NAD+ <=> Acetoacetyl-CoA + NADH + H+ (R01975, EC 1.1.1.35). Catalysed by 3-hydroxyacyl-CoA dehydrogenase / enoyl-CoA hydratase / 3-hydroxybutyryl-CoA epimerase: DK63_2746.
Acetoacetyl-CoA => Acetyl-CoA. 2 Acetyl-CoA <=> CoA + Acetoacetyl-CoA (R00238, EC 2.3.1.9). Catalysed by acetyl-CoA C-acetyltransferase: DK63_2430, phbA (DK63_1158), DK63_2747.
Delta1-Piperideine-2-carboxylate => L-Pipecolate. L-Pipecolate + NADP+ <=> Delta1-Piperideine-2-carboxylate + NADPH + H+ (R02203, EC 1.5.1.21). Catalysed by delta1-piperideine-2-carboxylate reductase: DK63_2251.
L-Pipecolate => (S)-2,3,4,5-Tetrahydropyridine-2-carboxylate. (S)-2,3,4,5-Tetrahydropyridine-2-carboxylate <=> L-Pipecolate (R08414). Catalysed by L-pipecolate oxidase: DK63_2848.
L-2-Aminoadipate 6-semialdehyde <=> L-2-Aminoadipate (R13037). Catalysed by L-aminoadipate-semialdehyde dehydrogenase: DK63_2851.
[Dihydrolipoyllysine-residue succinyltransferase] S-glutaryldihydrolipoyllysine => Glutaryl-CoA. Glutaryl-CoA + Enzyme N6-(dihydrolipoyl)lysine <=> CoA + [Dihydrolipoyllysine-residue succinyltransferase] S-glutaryldihydrolipoyllysine (R02571, EC 2.3.1.61). Catalysed by 2-oxoglutarate dehydrogenase E2 component (dihydrolipoamide succinyltransferase): sucB (DK63_1294).
Enzyme N6-(dihydrolipoyl)lysine => Enzyme N6-(lipoyl)lysine. Enzyme N6-(dihydrolipoyl)lysine + NAD+ <=> Enzyme N6-(lipoyl)lysine + NADH + H+ (R07618, EC 1.8.1.4). Catalysed by dihydrolipoyl dehydrogenase: lpdA (DK63_563), lpdA (DK63_1290), lpdV (DK63_2501).
D-Lysine <=> 6-Amino-2-oxohexanoate. D-Lysine + 2-Oxo acid <=> 6-Amino-2-oxohexanoate + D-Amino acid (R02851, EC 2.6.1.21). Catalysed by D-alanine transaminase: DK63_2876.
4-Trimethylammoniobutanal => 4-Trimethylammoniobutanoate. 4-Trimethylammoniobutanal + NAD+ + H2O <=> 4-Trimethylammoniobutanoate + NADH + H+ (R03283, EC 1.2.1.3). Catalysed by aldehyde dehydrogenase (NAD+): DK63_3000, aldA (DK63_2638), DK63_2960.
